Pyridoxine 5'-phosphate biosynthesis in Maribrevibacterium harenarium

Class: Cofactor biosynthesis. Proteins placed by automatic annotation (unreviewed entries).

Sub-pathway: pyridoxine 5'-phosphate from D-erythrose 4-phosphate
Step 2 of 5: 4-phosphoerythronate dehydrogenase (EC 1.1.1.290). Genes: pdxB (FJM67_14770, A0A501WGS1)
  4-phospho-D-erythronate + NAD(+) = (R)-3-hydroxy-2-oxo-4-phosphooxybutanoate + NADH + H(+) [RHEA:18829]
Step 3 of 5: phosphoserine transaminase (EC 2.6.1.52). Genes: serC (FJM67_12955, A0A501WK28)
  4-(phosphooxy)-L-threonine + 2-oxoglutarate = (R)-3-hydroxy-2-oxo-4-phosphooxybutanoate + L-glutamate [RHEA:16573]
  O-phospho-L-serine + 2-oxoglutarate = 3-phosphooxypyruvate + L-glutamate [RHEA:14329]
Step 4 of 5: 4-hydroxythreonine-4-phosphate dehydrogenase (EC 1.1.1.262). Genes: pdxA (FJM67_02555, A0A501X384)
  4-(phosphooxy)-L-threonine + NAD(+) = 3-amino-2-oxopropyl phosphate + CO2 + NADH [RHEA:32275]
Step 5 of 5: pyridoxine 5'-phosphate synthase (EC 2.6.99.2). Genes: pdxJ (FJM67_12825, A0A501WSY6)
  3-amino-2-oxopropyl phosphate + 1-deoxy-D-xylulose 5-phosphate = pyridoxine 5'-phosphate + phosphate + 2 H2O + H(+) [RHEA:15265]
